# Cytoskeleton organisation > microfilament network > actin polymerisation > actin capping protein heterodimer > component beta

Organism: Aquilegia oxysepala
Source: MapMan bin assignment (PLAZA 5.0)

Genes assigned to this bin (1):
- Aqoxy6G00458

Identifier: 20.2.2.7.2
Parent bin: Cytoskeleton organisation > microfilament network > actin polymerisation > actin capping protein heterodimer
